ADP-L-glycero-beta-D-manno-heptose biosynthesis in Neolewinella aurantiaca

Class: Nucleotide-sugar biosynthesis. Proteins placed by automatic annotation (unreviewed entries).

Sub-pathway: ADP-L-glycero-beta-D-manno-heptose from D-glycero-beta-D-manno-heptose 7-phosphate
Step 4 of 4: ADP-glyceromanno-heptose 6-epimerase (EC 5.1.3.20). Genes: rfaD (FUA23_01280, A0A5C7FX83)
  ADP-D-glycero-beta-D-manno-heptose = ADP-L-glycero-beta-D-manno-heptose [RHEA:17577]
